AGORA2 Mucispirillum schaedleri ASF457: Glycolysis/gluconeogenesis
Organism: Mucispirillum schaedleri ASF457
18 reactions and 13 genes.
Reactions are grouped by the subsystem they have in other AGORA2 strains.

- Ethanol + Nicotinamide adenine dinucleotide <=> Acetaldehyde + proton + Nicotinamide adenine dinucleotide - reduced in the cytoplasm. alcohol dehydrogenase (ethanol) (EC 1.1.1.1, 1.1.1.71), encoded by N508_RS09045.
- Acetaldehyde + Water + Nicotinamide adenine dinucleotide => Acetate + 2 proton + Nicotinamide adenine dinucleotide - reduced in the cytoplasm. Aldehyde Dehydrogenase (Acetaldehyde, NAD) (EC 1.2.1.3, 1.2.1.5), encoded by N508_RS01700.
- D-Glycerate 2-phosphate <=> Water + Phosphoenolpyruvate in the cytoplasm. Enolase (EC 4.2.1.11), encoded by N508_RS08800.
- ADP + proton + Phosphoenolpyruvate => ATP + Pyruvate in the cytoplasm. Pyruvate Kinase (EC 2.7.1.40), encoded by N508_RS05130.
- ATP + D-glucose => ADP + D-Glucose 6-phosphate + proton in the cytoplasm. Hexokinase (D-Glucose:ATP) (EC 2.7.1.1, 2.7.1.2), encoded by N508_RS03630.
- D-Glucose 6-phosphate <=> beta-D-glucose 6-phosphate in the cytoplasm. alpha-D-Glucose 6-phosphate ketol-isomerase (EC 5.3.1.9), encoded by N508_RS06910.
- beta-D-glucose 6-phosphate <=> D-Fructose 6-phosphate in the cytoplasm. beta-D-Glucose 6-phosphate ketol-isomerase (EC 5.3.1.9), encoded by N508_RS06910.
- ATP + D-Fructose 6-phosphate => ADP + D-Fructose 1,6-bisphosphate + proton in the cytoplasm. Phosphofructokinase (EC 2.7.1.11), encoded by N508_RS09760 or N508_RS07280.
- D-Fructose 1,6-bisphosphate <=> Dihydroxyacetone phosphate + Glyceraldehyde 3-phosphate in the cytoplasm. Fructose-Bisphosphate Aldolase (EC 4.1.2.13), encoded by N508_RS01185.
- Dihydroxyacetone phosphate <=> Glyceraldehyde 3-phosphate in the cytoplasm. Triose-Phosphate Isomerase (EC 5.3.1.1), encoded by N508_RS04145.
- Glyceraldehyde 3-phosphate + Nicotinamide adenine dinucleotide + hydrogenphosphate <=> 3-Phospho-D-glyceroyl phosphate + proton + Nicotinamide adenine dinucleotide - reduced in the cytoplasm. Glyceraldehyde-3-Phosphate Dehydrogenase (EC 1.2.1.12, 1.2.1.59), encoded by N508_RS00820.
- 3-Phospho-D-glycerate + ATP <=> 3-Phospho-D-glyceroyl phosphate + ADP in the cytoplasm. Phosphoglycerate Kinase (EC 2.7.2.3), encoded by N508_RS00815.
- D-Glucose 6-phosphate <=> D-Fructose 6-phosphate in the cytoplasm. Glucose-6-Phosphate Isomerase (EC 5.3.1.9), encoded by N508_RS06910.
- D-Glucose 1-phosphate <=> D-Glucose 6-phosphate in the cytoplasm. Phosphoglucomutase (EC 5.4.2.2, 5.4.2.5, 5.4.2.8), no gene assigned.
- ATP + beta D-glucose => ADP + beta-D-glucose 6-phosphate + proton in the cytoplasm. ATPD-glucose 6-phosphotransferase (EC 2.7.1.1), encoded by N508_RS03630.
- ATP + D-Tagatose 6-phosphate => ADP + proton + D-Tagatose 1,6-biphosphate in the cytoplasm. Phosphofructokinase (EC 2.7.1.11), encoded by N508_RS09760 or N508_RS07280.
- D-Glycerate 2-phosphate <=> 3-Phospho-D-glycerate in the cytoplasm. Phosphoglycerate Mutase (EC 5.4.2.1, 5.4.2.11, 5.4.2.12), encoded by N508_RS06565.
- D-Glyceraldehyde + Water + Nicotinamide adenine dinucleotide <=> D-glycerate + 2 proton + Nicotinamide adenine dinucleotide - reduced in the cytoplasm. D-Glyceraldehyde:NAD+ Oxidoreductase Ec:1.2.1.3, encoded by N508_RS01700.

Genes: N508_RS09045, N508_RS01700, N508_RS08800, N508_RS01185, N508_RS06910, N508_RS00820, N508_RS03630, N508_RS09760, N508_RS07280, N508_RS00815, N508_RS06565, N508_RS05130, N508_RS04145